Lipoprotein biosynthesis (diacylglyceryl transfer) in Volucribacter psittacicida

Class: Protein modification. Proteins placed by automatic annotation (unreviewed entries).

Member: phosphatidylglycerol--prolipoprotein diacylglyceryl transferase (EC 2.5.1.145). Genes: lgt (EV694_0797, A0A4R1FT44)
  L-cysteinyl-[prolipoprotein] + a 1,2-diacyl-sn-glycero-3-phospho-(1'-sn-glycerol) = an S-1,2-diacyl-sn-glyceryl-L-cysteinyl-[prolipoprotein] + sn-glycerol 1-phosphate + H(+) [RHEA:56712]
